One subsystem of AGORA2 Brachyspira aalborgi PC4597II, a genome-scale metabolic model of Brachyspira aalborgi PC4597II, version 2.01: 4 reactions and 5 genes.

1. Oxaloacetate Decarboxylase, EC 1.1.1.38, 1.1.1.40, 4.1.1.-, 4.1.1.3
   H+ + Oxaloacetate -> CO2 + Pyruvate  (cytosol)
   Genes: Brachyspira_aalborgi_PC4597II__.RAST.CDS.1721 or (Brachyspira_aalborgi_PC4597II__.RAST.CDS.1992 or Brachyspira_aalborgi_PC4597II__.RAST.CDS.1722)
   KEGG R00219; MetaNetX MNXR102097

2. ATP:(R)-Glycerate 3-Phosphotransferase Ec:2.7.1.31
   ATP + D-glycerate -> 3-Phospho-D-glycerate + ADP + H+  (cytosol)
   Genes: Brachyspira_aalborgi_PC4597II__.RAST.CDS.1207
   MetaNetX MNXR2756

3. Isocitrate:NADP+ Oxidoreductase (Decarboxylating) Ec:1.1.1.42
   Isocitrate + NADP+ <-> oxalatosuccinate(3-) + H+ + NADPH  (cytosol)
   Genes: Brachyspira_aalborgi_PC4597II__.RAST.CDS.2252
   KEGG R01899; MetaNetX MNXR105340

4. Oxalosuccinate:NADP+ Oxidoreductase (Decarboxylating) Ec:1.1.1.42
   oxalatosuccinate(3-) + H+ -> 2-Oxoglutarate + CO2  (cytosol)
   Genes: Brachyspira_aalborgi_PC4597II__.RAST.CDS.2252
   KEGG R00268; MetaNetX MNXR105305

Subsystem: Unassigned